AMP biosynthesis via salvage pathway in Diaphorina citri

Class: Purine metabolism. Proteins placed by automatic annotation (unreviewed entries).

Sub-pathway: AMP from adenosine
Step 1 of 1: adenosine kinase (EC 2.7.1.20). Genes: LOC113468786 (A0A3Q0IZW0), LOC103512539 (A0A3Q0J4Z2)
  adenosine + ATP = AMP + ADP + H(+) [RHEA:20824]
